A KEGG organism pathway
Organism: Muribaculum intestinale (Prokaryotes > Bacteria > Bacteroidota > Muribaculum)
The steps and any description are KEGG's general ones. This genome's genes are matched to them by orthology.

[Reactions]
  D-Glucose 1-phosphate => dTDP-glucose. dTTP + D-Glucose 1-phosphate <=> Diphosphate + dTDP-glucose (R02328, EC 2.7.7.24). Catalysed by glucose-1-phosphate thymidylyltransferase: A4V02_10530.
  dTDP-glucose => dTDP-4-oxo-6-deoxy-D-glucose. dTDP-glucose <=> dTDP-4-oxo-6-deoxy-D-glucose + H2O (R06513, EC 4.2.1.46). Catalysed by dTDP-glucose 4,6-dehydratase: A4V02_01315.

This pathway is Acarbose and validamycin biosynthesis - Muribaculum intestinale.
KEGG pathway pary00525
Class: Metabolism > Biosynthesis of other secondary metabolites
